A KEGG organism pathway
Organism: Burkholderia multivorans ATCC 17616 (Tohoku) (Prokaryotes > Bacteria > Betaproteobacteria > Burkholderia)
The steps and any description are KEGG's general ones. This genome's genes are matched to them by orthology.

## Genes
  recJ (BMULJ_02100): single-stranded-DNA-specific exonuclease [K07462; EC 3.1.-.-]
  ssb (BMULJ_05928): single-strand DNA-binding protein [K03111]
  ssb (BMULJ_02721): single-strand DNA-binding protein [K03111]
  recO (BMULJ_01073): DNA repair protein [K03584]
  recR (BMULJ_01795): recombination protein [K06187]
  recA (BMULJ_02609): recombination protein [K03553]
  polA (BMULJ_03689): DNA polymerase I [K02335; EC 2.7.7.7]
  ruvA (BMULJ_00543): holliday junction DNA helicase [K03550]
  ruvB (BMULJ_00542): holliday junction DNA helicase [K03551; EC 5.6.2.4]
  ruvC (BMULJ_00544): crossover junction endodeoxyribonuclease [K01159; EC 3.1.21.10]
  recG (BMULJ_00576): ATP-dependent DNA helicase [K03655; EC 5.6.2.4]
  BMULJ_05851: hypothetical protein [K03655; EC 5.6.2.4]
  recB (BMULJ_01156): exodeoxyribonuclease V beta subunit [K03582; EC 3.1.11.5]
  recC (BMULJ_01155): exodeoxyribonuclease V gamma subunit [K03583; EC 3.1.11.5]
  recD (BMULJ_01157): exodeoxyribonuclease V alpha subunit [K03581; EC 3.1.11.5]
  dnaE (BMULJ_02300): DNA polymerase III alpha subunit [K02337; EC 2.7.7.7]
  dnaN (BMULJ_00069): DNA polymerase III, beta chain [K02338; EC 2.7.7.7]
  dnaX (BMULJ_01797): DNA polymerase III gamma and tau subunit [K02343; EC 2.7.7.7]
  holA (BMULJ_00507): DNA polymerase III delta subunit [K02340; EC 2.7.7.7]
  holB (BMULJ_01861): DNA polymerase III delta' subunit [K02341; EC 2.7.7.7]
  dnaQ (BMULJ_00847): DNA polymerase III epsilon subunit [K02342; EC 2.7.7.7]
  dnaQ (BMULJ_01207): DNA polymerase III epsilon subunit [K02342; EC 2.7.7.7]
  holC (BMULJ_02429): DNA polymerase III chi subunit [K02339; EC 2.7.7.7]
  priA (BMULJ_03153): primosomal protein N' [K04066; EC 5.6.2.4]
  priB (BMULJ_01842): primosomal replication protein N [K02686]

This pathway is Homologous recombination - Burkholderia multivorans ATCC 17616 (Tohoku).
KEGG pathway bmj03440
Class: Genetic Information Processing > Replication and repair
